Gut microbiome atlas model msp_0829: Terpenoid backbone biosynthesis
Organism: Lachnoclostridium sp. UBA2905 (metagenomic species pangenome msp_0829)
16 reactions.
The model file names no subsystems; reactions are grouped by the subsystem or pathway that their identifiers have in BiGG, VMH, KEGG or MetaCyc, so a group may be only a fragment of its pathway.

- 2 NAD + CoA + Mevalonic acid <-> 2 NADH + 2 H+ + HMG-CoA in the cytosol. (R)-Mevalonate:NAD+ oxidoreductase (CoA-acetylating) (EC 1.1.1.88), no gene assigned.
- ATP + 5-phosphomevalonate <-> ADP + 5-diphosphomevalonate in the cytosol. ATP:(R)-5-phosphomevalonate phosphotransferase (EC 2.7.4.2), no gene assigned.
- ATP + 5-diphosphomevalonate -> ADP + Phosphate + CO2 + Isopentenyldiphosphate in the cytosol. ATP:(R)-5-diphosphomevalonate carboxy-lyase (dehydrating) (EC 4.1.1.33), no gene assigned.
- Isopentenyldiphosphate <-> DMAPP in the cytosol. Isopentenyl-diphosphate delta3-delta2-isomerase (EC 5.3.3.2), no gene assigned.
- Isopentenyldiphosphate + DMAPP -> PPi + Geranyldiphosphate in the cytosol. Dimethylallyl-diphosphate:isopentenyl-diphosphate (EC 2.5.1.1, 2.5.1.10, 2.5.1.29), no gene assigned.
- Isopentenyldiphosphate + Geranyldiphosphate -> PPi + Farnesyldiphosphate in the cytosol. Geranyl-diphosphate:isopentenyl-diphosphate geranyltrans-transferase (EC 2.5.1.1, 2.5.1.10, 2.5.1.29), no gene assigned.
- Isopentenyldiphosphate + Farnesyldiphosphate -> PPi + Geranylgeranyl diphosphate in the cytosol. trans,trans-Farnesyl-diphosphate:isopentenyl-diphosphate (EC 2.5.1.29), no gene assigned.
- 7 Isopentenyldiphosphate + Farnesyldiphosphate -> 7 PPi + all trans Decaprenyl diphosphate in the cytosol. decaprenyl synthase (EC 2.5.1.91), no gene assigned.
- 7 Isopentenyldiphosphate + trans,trans,cis-Geranylgeranyl diphosphate -> 7 PPi + Bactoprenyl diphosphate in the cytosol. di-trans,poly-cis-Decaprenyl-diphosphate:isopentenyl-diphosphate (EC 2.5.1.31), no gene assigned.
- CTP + 2-C-methyl-D-erythritol4-phosphate <-> PPi + 4--cytidine5-diphospho-2-C-methyl-D-erythritol in the cytosol. CTP: 2-C-Methyl-D-erythritol 4-phosphate cytidylyltransferase (EC 2.7.7.60), no gene assigned.
- ATP + 4--cytidine5-diphospho-2-C-methyl-D-erythritol <-> ADP + 2-phospho-4--cytidine5-diphospho-2-C-methyl-D-erythritol in the cytosol. ATP: 4-(Cytidine 5'-diphospho)-2-C-methyl-D-erythritol (EC 2.7.1.148), no gene assigned.
- CMP + 2-C-methyl-D-erythritol2-4-cyclodiphosphate -> 2-phospho-4--cytidine5-diphospho-2-C-methyl-D-erythritol in the cytosol. 2-Phospho-4-(cytidine 5'-diphospho)-2-C-methyl-D-erythritol (EC 4.6.1.12), no gene assigned.
- NADP + 2-C-methyl-D-erythritol4-phosphate <-> NADPH + H+ + 1-deoxy-D-xylulose5-phosphate in the cytosol. 1-Deoxy-D-xylulose-5-phosphate isomeroreductase (EC 1.1.1.267), no gene assigned.
- 2-C-methyl-D-erythritol2-4-cyclodiphosphate + 2 Reducedferredoxin <-> H2O + 1-Hydroxy-2-methyl-2-butenyl 4-diphosphate + 2 Oxidizedferredoxin in the cytosol. (E)-4-hydroxy-3-methylbut-2-en-1-yl-diphosphate:oxidized ferredoxinoxidoreductase (hydrating) (EC 1.17.7.1), no gene assigned.
- NADPH + H+ + 1-Hydroxy-2-methyl-2-butenyl 4-diphosphate -> H2O + NADP + Isopentenyldiphosphate in the cytosol. isopentenyl-diphosphate:NAD(P)+ oxidoreductase (EC 1.17.1.2), no gene assigned.
- NADH + H+ + 1-Hydroxy-2-methyl-2-butenyl 4-diphosphate -> H2O + NAD + DMAPP in the cytosol. 1-hydroxy-2-methyl-2-(E)-butenyl 4-diphosphate reductase (dmpp) (EC 1.17.1.2), no gene assigned.